One subsystem of AGORA2 Gemella sanguinis ATCC700632, a genome-scale metabolic model of Gemella sanguinis ATCC700632, version 2.01: 12 reactions and 12 genes.
Reactions are grouped by the subsystem they have in other AGORA2 strains.

reaction | equation | compartment | EC | gene rule | PMID
5-Aminopentanoate:lipoate oxidoreductase (cyclizing) | 5-Aminopentanoate + Lipoate <=> dihydrolipoate + H+ + D-proline | cytoplasm | 1.4.1.12, 1.21.4.1 | g.241224.CDS.1189 or g.241224.CDS.1521 or g.241224.CDS.1177 or g.241224.CDS.1101 or g.241224.CDS.1177 or g.241224.CDS.1521 or g.241224.CDS.1101 | -
proline racemase | L-proline <=> D-proline | cytoplasm | 5.1.1.4 | g.241224.CDS.1010 | -
N-acetylornithine carbamoyltransferase | N(2)-acetyl-L-ornithine + Carbamoyl phosphate => N-Acetyl-L-citrulline + phosphate | cytoplasm | 2.1.3.9 | g.241224.CDS.350 | -
L-Erythro-4-Hydroxyglutamate:2-Oxoglutarate Aminotransferase | 2-Oxoglutarate + erythro-4-hydroxy-L-glutamate(1-) => 4-hydroxy-2-oxoglutarate(2-) + L-glutamate | cytoplasm | 2.6.1.1 | g.241224.CDS.431 or g.241224.CDS.1401 | -
gamma-glutamyl-gamma aminobutyric acid dehydrogenase | gamma-glutamyl-gamma-butyraldehyde + H2O + NADP+ <=> gamma-glutamyl-gamma aminobutyric acid + 2 H+ + NADPH | cytoplasm | 1.2.1.- | g.241224.CDS.770 | -
Gamma-glutamyl-gamma aminobutyric acid dehydrogenase, NAD | gamma-glutamyl-gamma-butyraldehyde + H2O + NAD+ <=> gamma-glutamyl-gamma aminobutyric acid + 2 H+ + NADH | cytoplasm | 1.2.1.- | g.241224.CDS.770 | -
methylthioadenosine nucleosidase | 5-Methylthioadenosine + H2O => 5-Methylthio-D-ribose + Adenine | cytoplasm | 3.2.2.16 | g.241224.CDS.950 and g.241224.CDS.950 | -
ornithine cyclodeaminase | Ornithine => Ammonium + L-proline | cytoplasm | 4.3.1.12 | g.241224.CDS.815 | -
L-ProlineNADP+ 5-oxidoreductase | NADP+ + L-proline <=> 1-Pyrroline-5-carboxylate + 2 H+ + NADPH | cytoplasm | 1.5.1.2 | g.241224.CDS.1032 | -
L-ProlineNAD+ 5-Oxidoreductase | NAD+ + L-proline => 1-Pyrroline-5-carboxylate + 2 H+ + NADH | cytoplasm | 1.5.1.2, 1.5.99.8 | g.241224.CDS.1032 | -
N-succinyl-L-citrulline desuccinylase (spontaneous) | H2O + N-succinyl-L-citrulline => L-citrulline + H+ + Succinate | cytoplasm | - | - | -
putative succinylornthine synthesis (hypothetical reaction) | Ornithine + Succinate => H2O + N2-Succinyl-L-ornithine | cytoplasm | - | - | -

Genes: g.241224.CDS.1189, g.241224.CDS.1521, g.241224.CDS.1177, g.241224.CDS.1101, g.241224.CDS.350, g.241224.CDS.431, g.241224.CDS.1401, g.241224.CDS.770, g.241224.CDS.950, g.241224.CDS.815, g.241224.CDS.1032, g.241224.CDS.1010

Subsystem: Arginine and proline metabolism